Pantothenate and CoA biosynthesis - Glutamicibacter ectropisis
KEGG pathway gey00770
Organism: Glutamicibacter ectropisis (Prokaryotes > Bacteria > Actinomycetota > Glutamicibacter)
Genes are placed on KEGG's reference pathway by orthology. The organism may not use every step.
Only part of this genome's gene assignments is listed here.
Class: Metabolism > Metabolism of cofactors and vitamins

[Coenzyme A biosynthesis, pantothenate => CoA (module M00120, complete in this genome)]
1. Pantothenate => D-4'-Phosphopantothenate. ATP + Pantothenate <=> ADP + D-4'-Phosphopantothenate (R03018, EC 2.7.1.33). Catalysed by type I pantothenate kinase: coaA (QMQ05_11420).
2. D-4'-Phosphopantothenate => (R)-4'-Phosphopantothenoyl-L-cysteine. Reaction R04230 or R04231.
3. (R)-4'-Phosphopantothenoyl-L-cysteine => Pantetheine 4'-phosphate. Reaction R03269.
4. Pantetheine 4'-phosphate <=> Dephospho-CoA. ATP + Pantetheine 4'-phosphate <=> Diphosphate + Dephospho-CoA (R03035, EC 2.7.7.3). Catalysed by pantetheine-phosphate adenylyltransferase: coaD (QMQ05_07150).
5. Dephospho-CoA => CoA. ATP + Dephospho-CoA <=> ADP + CoA (R00130, EC 2.7.1.24). Catalysed by dephospho-CoA kinase: coaE (QMQ05_09505).

[Pantothenate biosynthesis, 2-oxoisovalerate/spermine => pantothenate (module M00913, partly present)]
1. 3-Methyl-2-oxobutanoic acid => 2-Dehydropantoate. 5,10-Methylenetetrahydrofolate + 3-Methyl-2-oxobutanoic acid + H2O <=> Tetrahydrofolate + 2-Dehydropantoate (R01226, EC 2.1.2.11). Catalysed by 3-methyl-2-oxobutanoate hydroxymethyltransferase: panB (QMQ05_10085).
2. 2-Dehydropantoate <=> (R)-Pantoate. Reaction R02472.
3. New starting compound: Spermine => 3-Aminopropanal. Reaction R09076.
4. 3-Aminopropanal => beta-Alanine. 3-Aminopropanal + NAD+ + H2O <=> beta-Alanine + NADH + H+ (R00904, EC 1.2.1.3). Catalysed by aldehyde dehydrogenase (NAD+): QMQ05_00370.
5. (R)-Pantoate + beta-Alanine => Pantothenate. ATP + (R)-Pantoate + beta-Alanine <=> AMP + Diphosphate + Pantothenate (R02473, EC 6.3.2.1). Catalysed by pantoate--beta-alanine ligase: panC (QMQ05_00535).

[Further reactions]
CoA + Apo-[acyl-carrier protein] => Acyl-carrier protein + Adenosine 3',5'-bisphosphate. CoA + Apo-[acyl-carrier protein] <=> Adenosine 3',5'-bisphosphate + Acyl-carrier protein (R01625, EC 2.7.8.7). Catalysed by enterobactin synthetase component D / holo-[acyl-carrier protein] synthase: QMQ05_05230.
Pyruvate => (S)-2-Acetolactate. (S)-2-Acetolactate + CO2 <=> 2 Pyruvate (R00226, EC 2.2.1.6). Catalysed by acetolactate synthase I/II/III large subunit: QMQ05_06760; acetolactate synthase I/III small subunit: ilvN (QMQ05_06765).
(S)-2-Acetolactate => (R)-2,3-Dihydroxy-3-methylbutanoate. (R)-2,3-Dihydroxy-3-methylbutanoate + NADP+ <=> (S)-2-Acetolactate + NADPH + H+ (R04439, EC 1.1.1.86). Catalysed by ketol-acid reductoisomerase: ilvC (QMQ05_06770).
(R)-2,3-Dihydroxy-3-methylbutanoate => 3-Methyl-2-oxobutanoic acid. (R)-2,3-Dihydroxy-3-methylbutanoate <=> 3-Methyl-2-oxobutanoic acid + H2O (R04441, EC 4.2.1.9). Catalysed by dihydroxy-acid dehydratase: ilvD (QMQ05_06490), ilvD (QMQ05_06755).
Pantetheine => Pantetheine 4'-phosphate. ATP + Pantetheine <=> ADP + Pantetheine 4'-phosphate (R02971, EC 2.7.1.33). Catalysed by type I pantothenate kinase: coaA.
N-((R)-Pantothenoyl)-L-cysteine => (R)-4'-Phosphopantothenoyl-L-cysteine. ATP + N-((R)-Pantothenoyl)-L-cysteine <=> ADP + (R)-4'-Phosphopantothenoyl-L-cysteine (R04391, EC 2.7.1.33). Catalysed by type I pantothenate kinase: coaA.

[Modules complete in this genome]
Valine/isoleucine biosynthesis, pyruvate => valine / 2-oxobutanoate => isoleucine (M00019)
Coenzyme A biosynthesis, pantothenate => CoA (M00120)
